MapMan bin: Multi-process regulation > phosphatidylinositol and inositol phosphate system > biosynthesis > phosphatidylinositol kinase activities > phosphatidylinositol 3-kinase (VPS34)
Species: Schrenkiella parvula
Database: MapMan bin assignment (PLAZA 5.0)
Identifier: 27.5.1.4.1
Parent bin: Multi-process regulation > phosphatidylinositol and inositol phosphate system > biosynthesis > phosphatidylinositol kinase activities

Genes assigned to this bin (1):
- Sp2g04240
